Riboflavin biosynthesis in Polynucleobacter arcticus

Class: Cofactor biosynthesis. Proteins placed by automatic annotation (unreviewed entries).

Sub-pathway: 2-hydroxy-3-oxobutyl phosphate from D-ribulose 5-phosphate
Step 1 of 1: 3,4-dihydroxy-2-butanone-4-phosphate synthase (EC 4.1.99.12). Genes: ribB (DN92_01350, A0A6M9PH72)
  D-ribulose 5-phosphate = (2S)-2-hydroxy-3-oxobutyl phosphate + formate + H(+) [RHEA:18457]

Sub-pathway: 5-amino-6-(D-ribitylamino)uracil from GTP
Step 1 of 4: GTP cyclohydrolase II (EC 3.5.4.25). Genes: ribA (DN92_03585, A0A6M9PIE4)
  GTP + 4 H2O = 2,5-diamino-6-hydroxy-4-(5-phosphoribosylamino)-pyrimidine + formate + 2 phosphate + 3 H(+) [RHEA:23704]
Step 2 of 4: diaminohydroxyphosphoribosylaminopyrimidine deaminase (EC 3.5.4.26); 5-amino-6-(5-phosphoribosylamino)uracil reductase (EC 1.1.1.193). Genes: ribD (DN92_01370, A0A6M9PLG0)
  2,5-diamino-6-hydroxy-4-(5-phosphoribosylamino)-pyrimidine + H2O + H(+) = 5-amino-6-(5-phospho-D-ribosylamino)uracil + NH4(+) [RHEA:21868]
  5-amino-6-(5-phospho-D-ribitylamino)uracil + NADP(+) = 5-amino-6-(5-phospho-D-ribosylamino)uracil + NADPH + H(+) [RHEA:17845]

Sub-pathway: riboflavin from 2-hydroxy-3-oxobutyl phosphate and 5-amino-6-(D-ribitylamino)uracil
Step 1 of 2: 6,7-dimethyl-8-ribityllumazine synthase (EC 2.5.1.78). Genes: ribH (DN92_01345, A0A6M9PAU5)
  (2S)-2-hydroxy-3-oxobutyl phosphate + 5-amino-6-(D-ribitylamino)uracil = 6,7-dimethyl-8-(1-D-ribityl)lumazine + phosphate + 2 H2O + H(+) [RHEA:26152]
